(R)-pantothenate biosynthesis in Thermodesulforhabdus norvegica

Class: Cofactor biosynthesis. Proteins placed by automatic annotation (unreviewed entries).

Sub-pathway: (R)-pantoate from 3-methyl-2-oxobutanoate
Step 1 of 2: 3-methyl-2-oxobutanoate hydroxymethyltransferase (EC 2.1.2.11). Genes: panB (SAMN05660836_02027, A0A1I4UXS0)
  (6R)-5,10-methylene-5,6,7,8-tetrahydrofolate + 3-methyl-2-oxobutanoate + H2O = 2-dehydropantoate + (6S)-5,6,7,8-tetrahydrofolate [RHEA:11824]
Step 2 of 2: 2-dehydropantoate 2-reductase (EC 1.1.1.169). Genes: SAMN05660836_00505 (A0A1I4RBH5), SAMN05660836_02028 (A0A1I4UXE1), SAMN05660836_02567 (A0A1I4W2I0)
  (R)-pantoate + NADP(+) = 2-dehydropantoate + NADPH + H(+) [RHEA:16233]

Sub-pathway: beta-alanine from L-aspartate
Step 1 of 1: aspartate 1-decarboxylase (EC 4.1.1.11). Genes: panD (SAMN05660836_02718, A0A1I4WEP8)
  L-aspartate + H(+) = beta-alanine + CO2 [RHEA:19497]

Sub-pathway: (R)-pantothenate from (R)-pantoate and beta-alanine
Step 1 of 1: pantoate--beta-alanine ligase (AMP-forming) (EC 6.3.2.1). Genes: panC (SAMN05660836_02717, A0A1I4WFA3)
  (R)-pantoate + beta-alanine + ATP = (R)-pantothenate + AMP + diphosphate + H(+) [RHEA:10912]
